Organism: Microscilla marina ATCC 23134. Proteins placed by automatic annotation (unreviewed entries).

Sub-pathway: heme O from protoheme
Step 1 of 1: heme o synthase (EC 2.5.1.141). Genes: ctaB (M23134_00200, A1ZL79)
  heme b + (2E,6E)-farnesyl diphosphate + H2O = Fe(II)-heme o + diphosphate [RHEA:28070]

Pathway: heme O biosynthesis (porphyrin-containing compound metabolism) in Microscilla marina ATCC 23134.
